One subsystem of Gut microbiome atlas model msp_1083, a genome-scale metabolic model of unclassified Alistipes (metagenomic species pangenome msp_1083): 3 reactions.
The model file names no subsystems; reactions are grouped by the subsystem or pathway that their identifiers have in BiGG, VMH, KEGG or MetaCyc, so a group may be only a fragment of its pathway.

- H+ + 4-Coumarate => CO2 + 4-Vinylphenol in the cytosol. phenylacrylic acid decarboxylase (EC 4.1.1.-), no gene assigned.
- H+ + Caffeate => CO2 + 3,4-Dihydroxystyrene in the cytosol. rxn02415 (EC 4.1.1.-), no gene assigned.
- H2O + beta-D-Glucosyl-2-coumarinate => D-Glucose + 2-Coumarinate in the cytosol. beta-D-Glucosyl-2-coumarinate glucohydrolase (EC 3.2.1.21), no gene assigned.

Subsystem: Phenylpropanoid biosynthesis